Coenzyme metabolism > molybdenum cofactor biosynthesis > molybdopterin biosynthesis
Helianthus annuus, MapMan bin assignment (PLAZA 5.0)

Identifier: 7.1.2
Parent bin: Coenzyme metabolism > molybdenum cofactor biosynthesis
Child terms with annotated genes: Coenzyme metabolism > molybdenum cofactor biosynthesis > molybdopterin biosynthesis > sulphurylase (CNX5) (1); Coenzyme metabolism > molybdenum cofactor biosynthesis > molybdopterin biosynthesis > molybdopterin synthase complex (2)

Coenzyme metabolism > molybdenum cofactor biosynthesis > molybdopterin biosynthesis > sulphurylase (CNX5) (1):
- HanXRQChr05g0159781

Coenzyme metabolism > molybdenum cofactor biosynthesis > molybdopterin biosynthesis > molybdopterin synthase complex (2):
- HanXRQChr10g0307811
- HanXRQChr01g0026311
